DNA replication in Candidatus Criblamydia sequanensis CRIB-18

Class: Genetic information processing. Proteins placed by automatic annotation (unreviewed entries).

Member: ribonucleoside-diphosphate reductase (EC 1.17.4.1). Genes: nrdB (CSEC_1601, A0A090D283), nrdA (CSEC_1600, A0A090E0U3)
  a 2'-deoxyribonucleoside 5'-diphosphate + [thioredoxin]-disulfide + H2O = a ribonucleoside 5'-diphosphate + [thioredoxin]-dithiol [RHEA:23252]
